A KEGG organism pathway
Organism: Pseudomonas kurunegalensis (Prokaryotes > Bacteria > other Gammaproteobacteria > Pseudomonas)
Projected from a reference pathway through KEGG orthologs, so not all of it need apply to this organism.

Reaction sequence 1:
1) L-Glutamate => N-Acetyl-L-glutamate. Acetyl-CoA + L-Glutamate <=> CoA + N-Acetyl-L-glutamate (R00259, EC 2.3.1.1). Catalysed by glutamate N-acetyltransferase / amino-acid N-acetyltransferase: argJ (QQ992_23290); amino-acid N-acetyltransferase: argA (QQ992_26925).
2) N-Acetyl-L-glutamate => N-Acetyl-L-glutamate 5-phosphate. ATP + N-Acetyl-L-glutamate <=> ADP + N-Acetyl-L-glutamate 5-phosphate (R02649, EC 2.7.2.8). Catalysed by acetylglutamate kinase: argB (QQ992_27470).
3) N-Acetyl-L-glutamate 5-phosphate => N-Acetyl-L-glutamate 5-semialdehyde. N-Acetyl-L-glutamate 5-semialdehyde + Orthophosphate + NADP+ <=> N-Acetyl-L-glutamate 5-phosphate + NADPH + H+ (R03443, EC 1.2.1.38). Catalysed by N-acetyl-gamma-glutamyl-phosphate reductase: argC (QQ992_02435), argC (QQ992_10995).
4) N-Acetyl-L-glutamate 5-semialdehyde => N-Acetylornithine. N-Acetylornithine + 2-Oxoglutarate <=> N-Acetyl-L-glutamate 5-semialdehyde + L-Glutamate (R02283, EC 2.6.1.11). Catalysed by acetylornithine/N-succinyldiaminopimelate aminotransferase: QQ992_01840.
5) N-Acetylornithine => L-Ornithine. N-Acetylornithine + H2O <=> Acetate + L-Ornithine (R00669, EC 3.5.1.16). Catalysed by acetylornithine deacetylase: argE (QQ992_11395), argE (QQ992_26930). Alternatively: N-Acetylornithine + L-Glutamate <=> L-Ornithine + N-Acetyl-L-glutamate (R02282, EC 2.3.1.35). Catalysed by glutamate N-acetyltransferase / amino-acid N-acetyltransferase: argJ.

Reaction sequence 2:
1) Carbamoyl phosphate + L-Ornithine => L-Citrulline. Carbamoyl phosphate + L-Ornithine <=> Orthophosphate + L-Citrulline (R01398, EC 2.1.3.3). Catalysed by ornithine carbamoyltransferase: QQ992_05285, argF (QQ992_22425).
2) L-Citrulline + L-Aspartate => N-(L-Arginino)succinate. ATP + L-Citrulline + L-Aspartate <=> AMP + Diphosphate + N-(L-Arginino)succinate (R01954, EC 6.3.4.5). Catalysed by argininosuccinate synthase: QQ992_22380.
3) N-(L-Arginino)succinate => L-Arginine + Fumarate. N-(L-Arginino)succinate <=> Fumarate + L-Arginine (R01086, EC 4.3.2.1). Catalysed by argininosuccinate lyase: argH (QQ992_00745).

Reaction sequence 3 (genes listed for only part of it):
1) Ammonia => L-Glutamine. ATP + L-Glutamate + Ammonia <=> ADP + Orthophosphate + L-Glutamine (R00253, EC 6.3.1.2). Catalysed by glutamine synthetase: QQ992_08850, glnT (QQ992_10845), QQ992_13325, QQ992_20320, QQ992_20925, glnA (QQ992_26175), QQ992_26915, QQ992_26920, QQ992_27510.
2) L-Glutamine => Carbamoyl phosphate. 2 ATP + L-Glutamine + HCO3- + H2O <=> 2 ADP + Orthophosphate + L-Glutamate + Carbamoyl phosphate (R00575, EC 6.3.5.5). Catalysed by carbamoyl-phosphate synthase large subunit: carB (QQ992_24465); carbamoyl-phosphate synthase small subunit: carA (QQ992_24470).
3) Carbamoyl phosphate => L-Citrulline. Reaction R01398 (QQ992_05285, argF), as in step 1 of reaction sequence 2.
4) L-Citrulline => N-(L-Arginino)succinate. Reaction R01954 (QQ992_22380), as in step 2 of reaction sequence 2.
5) N-(L-Arginino)succinate => L-Arginine. Reaction R01086 (argH), as in step 3 of reaction sequence 2.
6) L-Arginine => CO2 + Ammonia. Reaction R13308. No gene is listed for this step.

Further reactions:
- N-Acetyl-L-citrulline => L-Citrulline. N-Acetyl-L-citrulline + H2O <=> Acetate + L-Citrulline (R09107, EC 3.5.1.16). Catalysed by acetylornithine deacetylase: argE.
- L-Arginine => L-Ornithine + Urea. L-Arginine + H2O <=> L-Ornithine + Urea (R00551, EC 3.5.3.1). Catalysed by arginase: QQ992_17300, QQ992_17390.
- L-Glutamate <=> Ammonia. L-Glutamate + NAD+ + H2O <=> 2-Oxoglutarate + Ammonia + NADH + H+ (R00243, EC 1.4.1.2). Catalysed by glutamate dehydrogenase: QQ992_08330.
- Ammonia <=> Carbamoyl phosphate. ATP + Ammonia + HCO3- <=> ADP + Carbamoyl phosphate + H2O (R00150, EC 2.7.2.2). Catalysed by carbamate kinase: arcC (QQ992_05280).
- L-Glutamate <=> Ammonia. L-Glutamate + NADP+ + H2O <=> 2-Oxoglutarate + Ammonia + NADPH + H+ (R00248, EC 1.4.1.4). Catalysed by glutamate dehydrogenase (NADP+): gdhA (QQ992_03720).
- L-Arginine <=> L-Citrulline. L-Arginine + H2O <=> L-Citrulline + Ammonia (R00552, EC 3.5.3.6). Catalysed by arginine deiminase: arcA (QQ992_05290).
- L-Glutamine => Ammonia. L-Glutamine + H2O <=> L-Glutamate + Ammonia (R00256, EC 3.5.1.2, 3.5.1.38, 6.3.5.5). Catalysed by glutaminase: glsB (QQ992_16560); carbamoyl-phosphate synthase large subunit: carB; carbamoyl-phosphate synthase small subunit: carA; glutamin-(asparagin-)ase: QQ992_17205.
- Urea => Ammonia + HCO3-. Urea + 2 H2O <=> HCO3- + 2 Ammonia (R13420, EC 3.5.1.5). Catalysed by urease subunit alpha: ureC (QQ992_14435); urease subunit beta: QQ992_14440; urease subunit gamma: QQ992_14445.
- 2-Oxoglutarate => L-Glutamate. L-Alanine + 2-Oxoglutarate <=> Pyruvate + L-Glutamate (R00258, EC 2.6.1.2). Catalysed by alanine-synthesizing transaminase: QQ992_07490.
- 2-Oxoglutarate => L-Glutamate. L-Aspartate + 2-Oxoglutarate <=> Oxaloacetate + L-Glutamate (R00355, EC 2.6.1.1). Catalysed by aspartate aminotransferase: QQ992_12890, QQ992_14555, QQ992_15870.

Name of this pathway: Arginine biosynthesis - Pseudomonas kurunegalensis
KEGG pathway pkk00220
Class: Metabolism > Amino acid metabolism

Modules complete in this genome:
- Ornithine biosynthesis, glutamate => ornithine (M00028)
- Arginine biosynthesis, ornithine => arginine (M00844)
